MapMan bin: Lipid metabolism > phytosterol metabolism > phytosterol glycosylation
Species: Zea mays
Database: MapMan bin assignment (MapMan store resource 537)
Identifier: 5.5.3
Parent bin: Lipid metabolism > phytosterol metabolism
Child terms with annotated genes: Lipid metabolism > phytosterol metabolism > phytosterol glycosylation > UDP-glucose:sterol glucosyltransferase (4)

Lipid metabolism > phytosterol metabolism > phytosterol glycosylation > UDP-glucose:sterol glucosyltransferase (4):
- LOC100193516 (uncharacterized LOC100193516)
- LOC103646857 (sterol 3-beta-glucosyltransferase UGT80A2-like)
- LOC100285431 (uncharacterized LOC100285431)
- LOC103647205 (sterol 3-beta-glucosyltransferase UGT80A2)
